N-acetylmuramate degradation in Hymenobacter rigui

Class: Amino-sugar metabolism. Proteins placed by automatic annotation (unreviewed entries).

Member: N-acetylmuramic acid 6-phosphate etherase (EC 4.2.1.126). Genes: murQ (EI291_07430, A0A3R9NKN6)
  N-acetyl-D-muramate 6-phosphate + H2O = N-acetyl-D-glucosamine 6-phosphate + (R)-lactate [RHEA:26410]
